Organism: Cardamine hirsuta
Source: MapMan bin assignment (PLAZA 5.0)

Genes assigned to this bin (1):
- CARHR238220

MapMan bin: Coenzyme metabolism > FMN/FAD biosynthesis > ribitol kinase
Identifier: 7.10.1
Parent bin: Coenzyme metabolism > FMN/FAD biosynthesis
